Lipid metabolism > fatty acid metabolism > fatty acid desaturation > methyl-end desaturation > delta-12/delta-15 fatty acid desaturase (FAD2/3/6-8)
Cucumis sativus, MapMan bin assignment (MapMan store resource 536)

Identifier: 5.1.7.3.1
Parent bin: Lipid metabolism > fatty acid metabolism > fatty acid desaturation > methyl-end desaturation

Genes assigned to this bin (5):
- csav3_4g023720
- csav3_3g038870
- csav3_1g028900
- csav3_5g010230
- csav3_1g036250
